Riboflavin biosynthesis in Spirosoma taeanense

Class: Cofactor biosynthesis. Proteins placed by automatic annotation (unreviewed entries).

Sub-pathway: 2-hydroxy-3-oxobutyl phosphate from D-ribulose 5-phosphate
Step 1 of 1: 3,4-dihydroxy-2-butanone-4-phosphate synthase (EC 4.1.99.12). Genes: ribB (HNV11_18805, A0A6M5YBG0)
  D-ribulose 5-phosphate = (2S)-2-hydroxy-3-oxobutyl phosphate + formate + H(+) [RHEA:18457]
Step 1 of 1: 3,4-dihydroxy-2-butanone-4-phosphate synthase (EC 4.1.99.12); GTP cyclohydrolase II (EC 3.5.4.25). Genes: ribBA (HNV11_02080, A0A6M5Y365)
  D-ribulose 5-phosphate = (2S)-2-hydroxy-3-oxobutyl phosphate + formate + H(+) [RHEA:18457]
  GTP + 4 H2O = 2,5-diamino-6-hydroxy-4-(5-phosphoribosylamino)-pyrimidine + formate + 2 phosphate + 3 H(+) [RHEA:23704]

Sub-pathway: 5-amino-6-(D-ribitylamino)uracil from GTP
Step 2 of 4: diaminohydroxyphosphoribosylaminopyrimidine deaminase (EC 3.5.4.26); 5-amino-6-(5-phosphoribosylamino)uracil reductase (EC 1.1.1.193). Genes: ribD (HNV11_10180, A0A6M5Y742)
  2,5-diamino-6-hydroxy-4-(5-phosphoribosylamino)-pyrimidine + H2O + H(+) = 5-amino-6-(5-phospho-D-ribosylamino)uracil + NH4(+) [RHEA:21868]
  5-amino-6-(5-phospho-D-ribitylamino)uracil + NADP(+) = 5-amino-6-(5-phospho-D-ribosylamino)uracil + NADPH + H(+) [RHEA:17845]

Sub-pathway: riboflavin from 2-hydroxy-3-oxobutyl phosphate and 5-amino-6-(D-ribitylamino)uracil
Step 1 of 2: 6,7-dimethyl-8-ribityllumazine synthase (EC 2.5.1.78). Genes: ribH (HNV11_22650, A0A6M5YDB7)
  (2S)-2-hydroxy-3-oxobutyl phosphate + 5-amino-6-(D-ribitylamino)uracil = 6,7-dimethyl-8-(1-D-ribityl)lumazine + phosphate + 2 H2O + H(+) [RHEA:26152]
